# Amino sugar and nucleotide sugar metabolism - Microbulbifer hydrolyticus
KEGG pathway mhyd00520
Organism: Microbulbifer hydrolyticus (Prokaryotes > Bacteria > other Gammaproteobacteria > Microbulbifer)
Derived from the reference map by orthology, which does not show that the pathway is active here.
Class: Metabolism > Glycan biosynthesis and metabolism

[UDP-MurNAc biosynthesis, Fru-6P => UDP-MurNAc (module M00995, complete in this genome)]
Step 1: D-Fructose 6-phosphate => D-Glucosamine 6-phosphate. L-Glutamine + D-Fructose 6-phosphate <=> L-Glutamate + D-Glucosamine 6-phosphate (R00768, EC 2.6.1.16). Catalysed by glutamine---fructose-6-phosphate transaminase (isomerizing): glmS (GTQ55_00150), GTQ55_04865.
Step 2: D-Glucosamine 6-phosphate <=> alpha-D-Glucosamine 1-phosphate. alpha-D-Glucosamine 1-phosphate <=> D-Glucosamine 6-phosphate (R02060, EC 5.4.2.10). Catalysed by phosphoglucosamine mutase: glmM (GTQ55_14285).
Step 3: alpha-D-Glucosamine 1-phosphate => N-Acetyl-alpha-D-glucosamine 1-phosphate. Acetyl-CoA + alpha-D-Glucosamine 1-phosphate <=> CoA + N-Acetyl-alpha-D-glucosamine 1-phosphate (R05332, EC 2.3.1.157). Catalysed by bifunctional UDP-N-acetylglucosamine pyrophosphorylase / glucosamine-1-phosphate N-acetyltransferase: glmU (GTQ55_00125).
Step 4: N-Acetyl-alpha-D-glucosamine 1-phosphate => UDP-N-acetyl-alpha-D-glucosamine. UTP + N-Acetyl-alpha-D-glucosamine 1-phosphate <=> Diphosphate + UDP-N-acetyl-alpha-D-glucosamine (R00416, EC 2.7.7.23). Catalysed by bifunctional UDP-N-acetylglucosamine pyrophosphorylase / glucosamine-1-phosphate N-acetyltransferase: glmU.
Step 5: UDP-N-acetyl-alpha-D-glucosamine => UDP-N-acetyl-3-(1-carboxyvinyl)-D-glucosamine. Phosphoenolpyruvate + UDP-N-acetyl-alpha-D-glucosamine <=> UDP-N-acetyl-3-(1-carboxyvinyl)-D-glucosamine + Orthophosphate (R00660, EC 2.5.1.7). Catalysed by UDP-N-acetylglucosamine 1-carboxyvinyltransferase: murA (GTQ55_13265).
Step 6: UDP-N-acetyl-3-(1-carboxyvinyl)-D-glucosamine => UDP-N-acetylmuramate. UDP-N-acetylmuramate + NAD+ <=> UDP-N-acetyl-3-(1-carboxyvinyl)-D-glucosamine + NADH + H+ (R03191, EC 1.3.1.98). Catalysed by UDP-N-acetylmuramate dehydrogenase: murB (GTQ55_08660). Alternatively: UDP-N-acetylmuramate + NADP+ <=> UDP-N-acetyl-3-(1-carboxyvinyl)-D-glucosamine + NADPH + H+ (R03192, EC 1.3.1.98). Catalysed by UDP-N-acetylmuramate dehydrogenase: murB.

[UDP-MurNAc biosynthesis, anhMurNAc => UDP-MurNAc (module M00996, complete in this genome)]
Step 1: 1,6-Anhydro-N-acetyl-beta-muramate => N-Acetylmuramic acid 6-phosphate. ATP + 1,6-Anhydro-N-acetyl-beta-muramate + H2O <=> ADP + N-Acetylmuramic acid 6-phosphate (R12755, EC 2.7.1.170). Catalysed by anhydro-N-acetylmuramic acid kinase: GTQ55_15890.
Step 2: N-Acetylmuramic acid 6-phosphate => N-Acetylmuramate. N-Acetylmuramic acid 6-phosphate + H2O <=> N-Acetylmuramate + Orthophosphate (R11785, EC 3.1.3.105). Catalysed by N-acetyl-D-muramate 6-phosphate phosphatase: GTQ55_10785.
Step 3: N-Acetylmuramate => N-Acetylmuramic acid alpha-1-phosphate. N-Acetylmuramate + ATP <=> N-Acetylmuramic acid alpha-1-phosphate + ADP (R11024, EC 2.7.1.221). Catalysed by N-acetylmuramate 1-kinase: GTQ55_16075.
Step 4: N-Acetylmuramic acid alpha-1-phosphate => UDP-N-acetylmuramate. N-Acetylmuramic acid alpha-1-phosphate + UTP <=> UDP-N-acetylmuramate + Diphosphate (R11025, EC 2.7.7.99). Catalysed by N-acetyl-alpha-D-muramate 1-phosphate uridylyltransferase: GTQ55_16070.

[UDP-Glc biosynthesis, Glc => UDP-Glc (module M00549, complete in this genome)]
Step 1: alpha-D-Glucose => alpha-D-Glucose 6-phosphate. ATP + alpha-D-Glucose <=> ADP + alpha-D-Glucose 6-phosphate (R01786, EC 2.7.1.2). Catalysed by glucokinase: glk (GTQ55_15590).
Step 2: alpha-D-Glucose 6-phosphate <=> D-Glucose 1-phosphate. D-Glucose 1-phosphate <=> alpha-D-Glucose 6-phosphate (R00959, EC 5.4.2.2). Catalysed by phosphomannomutase / phosphoglucomutase: GTQ55_00540.
Step 3: D-Glucose 1-phosphate <=> UDP-glucose. UTP + D-Glucose 1-phosphate <=> Diphosphate + UDP-glucose (R00289, EC 2.7.7.9). Catalysed by UTP--glucose-1-phosphate uridylyltransferase: galU (GTQ55_13890), galU (GTQ55_14550).

[GDP-Man biosynthesis, Fru-6P => GDP-Man (module M01000, complete in this genome)]
Step 1: D-Fructose 6-phosphate <=> D-Mannose 6-phosphate. D-Mannose 6-phosphate <=> D-Fructose 6-phosphate (R00772, EC 5.3.1.8). Catalysed by mannose-1-phosphate guanylyltransferase / mannose-6-phosphate isomerase: GTQ55_14580.
Step 2: D-Mannose 6-phosphate <=> D-Mannose 1-phosphate (R01818, EC 5.4.2.8). Catalysed by phosphomannomutase: GTQ55_14545; phosphomannomutase / phosphoglucomutase: GTQ55_00540.
Step 3: D-Mannose 1-phosphate <=> GDP-mannose. GTP + D-Mannose 1-phosphate <=> Diphosphate + GDP-mannose (R00885, EC 2.7.7.13). Catalysed by mannose-1-phosphate guanylyltransferase / mannose-6-phosphate isomerase: GTQ55_14580.

[UDP-GlcA/GalA biosynthesis, UDP-Glc => UDP-GlcA => UDP-GalA (module M00999, complete in this genome)]
Step 1: UDP-glucose => UDP-glucuronate. UDP-glucose + H2O + 2 NAD+ <=> UDP-glucuronate + 2 NADH + 2 H+ (R00286, EC 1.1.1.22). Catalysed by UDPglucose 6-dehydrogenase: GTQ55_03095, GTQ55_13840.
Step 2: UDP-glucuronate <=> UDP-D-galacturonate (R01385, EC 5.1.3.6). Catalysed by UDP-glucuronate 4-epimerase: GTQ55_03160.

[Further reactions]
- UDP-glucose <=> UDP-alpha-D-galactose (R00291, EC 5.1.3.2). Catalysed by UDP-glucose 4-epimerase: GTQ55_07470, galE (GTQ55_16110).
- Chitin => N-Acetyl-D-glucosamine. Chitin + H2O <=> N-Acetyl-D-glucosamine + Chitin (R01206, EC 3.2.1.14). Catalysed by chitinase: GTQ55_05330, GTQ55_05335, GTQ55_11585.
- N-Acetyl-D-glucosamine 6-phosphate => D-Glucosamine 6-phosphate. N-Acetyl-D-glucosamine 6-phosphate + H2O <=> D-Glucosamine 6-phosphate + Acetate (R02059, EC 3.5.1.25). Catalysed by N-acetylglucosamine-6-phosphate deacetylase: nagA (GTQ55_04870).
- N-Acetyl-D-glucosamine => N-Acetyl-alpha-D-glucosamine 1-phosphate. N-Acetyl-D-glucosamine + ATP <=> N-Acetyl-alpha-D-glucosamine 1-phosphate + ADP (R08968, EC 2.7.1.162, 2.7.1.-). Catalysed by N-acetylmuramate 1-kinase: GTQ55_16075.
- D-Glucosamine => D-Glucosamine 6-phosphate. ATP + D-Glucosamine <=> ADP + D-Glucosamine 6-phosphate (R01961, EC 2.7.1.8). Catalysed by glucosamine kinase: GTQ55_04860, GTQ55_07260.
- Chitin => Chitobiose. Chitin + H2O <=> Chitobiose + Chitin (R02334, EC 3.2.1.14). Catalysed by chitinase: GTQ55_05330, GTQ55_05335, GTQ55_11585.
- Chitobiose => N-Acetyl-D-glucosamine. Chitobiose + H2O <=> 2 N-Acetyl-D-glucosamine (R00022, EC 3.2.1.52). Catalysed by beta-N-acetylhexosaminidase: GTQ55_07130, nagZ (GTQ55_08190); hexosaminidase: GTQ55_12555.
- N-Acetylmuramic acid 6-phosphate <=> N-Acetyl-D-glucosamine 6-phosphate. (R)-Lactate + N-Acetyl-D-glucosamine 6-phosphate <=> N-Acetylmuramic acid 6-phosphate + H2O (R08555, EC 4.2.1.126). Catalysed by N-acetylmuramic acid 6-phosphate etherase: murQ (GTQ55_07255), murQ (GTQ55_10795).
- alpha-D-Glucose 6-phosphate <=> beta-D-Fructose 6-phosphate (R02740, EC 5.3.1.9). Catalysed by glucose-6-phosphate isomerase: GTQ55_04890, GTQ55_12640.
- alpha-D-Glucose 6-phosphate <=> D-Fructose 6-phosphate (R13199, EC 5.3.1.9). Catalysed by glucose-6-phosphate isomerase: GTQ55_04890, GTQ55_12640.
- D-Glucose 1-phosphate => dTDP-glucose. dTTP + D-Glucose 1-phosphate <=> Diphosphate + dTDP-glucose (R02328, EC 2.7.7.24). Catalysed by glucose-1-phosphate thymidylyltransferase: rfbA (GTQ55_13880).
- 1,4-beta-D-Xylan => D-Xylose. D-Xylose + 1,4-beta-D-Xylan <=> 1,4-beta-D-Xylan + H2O (R01433, EC 3.2.1.37). Catalysed by xylan 1,4-beta-xylosidase: GTQ55_14980, GTQ55_15290.
- Arabinan => L-Arabinose. Arabinan + H2O <=> Arabinan + L-Arabinose (R01762, EC 3.2.1.55). Catalysed by alpha-L-arabinofuranosidase: GTQ55_03430.

[Compounds on the reference map, across all species]
UDP-glucose; D-Glucose; UDP-N-acetyl-alpha-D-glucosamine; UDP-alpha-D-galactose; D-Fructose 6-phosphate; D-Fructose; GDP-mannose; D-Glucose 1-phosphate; N-Acetyl-D-glucosamine; D-Mannose; UDP-glucuronate; D-Xylose; UDP-D-xylose; D-Glucuronate; UDP-N-acetyl-D-galactosamine; D-Arabinose; L-Arabinose; alpha-D-Glucose; D-Mannose 6-phosphate; GDP-L-fucose; D-Glucosamine; D-Galacturonate; D-Glucosamine 6-phosphate; N-Acetyl-D-glucosamine 6-phosphate; GDP-glucose; alpha-D-Galactose 1-phosphate; Chitin; ADP-glucose; CDP-glucose; UDP-D-galacturonate; D-Mannose 1-phosphate; N-Acetyl-D-mannosamine; alpha-D-Glucose 6-phosphate; Pectin; Chitosan; dTDP-glucose; UDP-L-arabinose; GDP-D-mannuronate; alpha-D-Galactose; L-Fucose; UDP-N-acetylmuramate; N-Acetyl-D-galactosamine; UDP-N-acetyl-D-mannosamine; UDP-apiose; Chitobiose; D-Galactosamine; GDP-L-galactose; 1,4-beta-D-Xylan; Arabinan; N-Acetylmuramate; L-Fucose 1-phosphate; UDP-alpha-D-galactofuranose; alpha-D-Xylose 1-phosphate; beta-L-Arabinose 1-phosphate; 1-Phospho-alpha-D-galacturonate; N-Acetyl-D-mannosamine 6-phosphate; N-Acetyl-alpha-D-glucosamine 1-phosphate; UDP-N-acetyl-3-(1-carboxyvinyl)-D-glucosamine; D-Glucuronate 1-phosphate; D-Glucosaminide; alpha-D-Glucosamine 1-phosphate; N-Acetyl-D-galactosamine 6-phosphate; D-Galactosamine 6-phosphate; UDP-6-sulfoquinovose; GDP-L-gulose; alpha-D-Arabinopyranose 1-phosphate; N-Acetylmuramic acid 6-phosphate; GDP-D-arabinopyranose; N-Acetyl-alpha-D-galactosamine 1-phosphate; UDP-L-arabinofuranose; 1,6-Anhydro-N-acetyl-beta-muramate; N-Acetylmuramic acid alpha-1-phosphate; alpha-D-Galactosamine 1-phosphate

[Modules complete in this genome]
- UDP-Glc biosynthesis, Glc => UDP-Glc (M00549)
- UDP-GlcNAc biosynthesis, prokaryotes, Fru-6P => UDP-GlcNAc (M00909)
- UDP-MurNAc biosynthesis, Fru-6P => UDP-MurNAc (M00995)
- UDP-GlcA/GalA biosynthesis, UDP-Glc => UDP-GlcA => UDP-GalA (M00999)
- UDP-MurNAc biosynthesis, anhMurNAc => UDP-MurNAc (M00996)
- GDP-Man biosynthesis, Fru-6P => GDP-Man (M01000)

[Related pathways]
- Glycolysis / Gluconeogenesis; Pentose and glucuronate interconversions; Fructose and mannose metabolism; Galactose metabolism; Ascorbate and aldarate metabolism; Starch and sucrose metabolism; Streptomycin biosynthesis; Polyketide sugar unit biosynthesis; Acarbose and validamycin biosynthesis; Lipopolysaccharide biosynthesis; Biosynthesis of various nucleotide sugars; Peptidoglycan biosynthesis
